7-cyano-7-deazaguanine biosynthesis in Achromobacter pulmonis

Class: Purine metabolism. Proteins placed by automatic annotation (unreviewed entries).

Member: 6-carboxytetrahydropterin synthase (EC 4.1.2.50). Genes: queD (C1I89_30670, A0A2N8KA41), LMG26788_00260 (A0A6S7BWY6)
  7,8-dihydroneopterin 3'-triphosphate + H2O = 6-carboxy-5,6,7,8-tetrahydropterin + triphosphate + acetaldehyde + 2 H(+) [RHEA:27966]
Member: 7-carboxy-7-deazaguanine synthase (EC 4.3.99.3). Genes: queE (C1I89_30675, A0A2N8KA53), queE_1 (LMG26788_00261, A0A6S7BWH6)
  6-carboxy-5,6,7,8-tetrahydropterin + H(+) = 7-carboxy-7-carbaguanine + NH4(+) [RHEA:27974]
Member: 7-cyano-7-deazaguanine synthase (EC 6.3.4.20). Genes: queC (C1I89_13690, A0A2N8KJ88), queC (LMG26788_03421, A0A6S7DHJ7)
  7-carboxy-7-carbaguanine + NH4(+) + 2 ATP = 7-cyano-7-carbaguanine + 2 AMP + 2 diphosphate + 2 H(+) [RHEA:27982]
